LPS core biosynthesis in Dialister histaminiformans

Class: Bacterial outer membrane biogenesis. Proteins placed by automatic annotation (unreviewed entries).

Member: D-glycero-beta-D-manno-heptose 1-phosphate adenylyltransferase (EC 2.7.7.70); D-glycero-beta-D-manno-heptose-7-phosphate kinase (EC 2.7.1.167). Genes: hldE (SAMN02910343_00579, A0A1G5VDT2)
  D-glycero-beta-D-manno-heptose 1-phosphate + ATP + H(+) = ADP-D-glycero-beta-D-manno-heptose + diphosphate [RHEA:27465]
  D-glycero-beta-D-manno-heptose 7-phosphate + ATP = D-glycero-beta-D-manno-heptose 1,7-bisphosphate + ADP + H(+) [RHEA:27473]
Member: lipid IVA 3-deoxy-D-manno-octulosonic acid transferase (EC 2.4.99.12). Genes: SAMN02910343_00836 (A0A1G5VS51)
  lipid IVA (E. coli) + CMP-3-deoxy-beta-D-manno-octulosonate = alpha-Kdo-(2->6)-lipid IVA (E. coli) + CMP + H(+) [RHEA:28066]
